Pathway: Xylene degradation - Enterocloster bolteae
KEGG pathway cbol00622
Organism: Enterocloster bolteae (Prokaryotes > Bacteria > Clostridia > Enterocloster)
Projected from a reference pathway through KEGG orthologs, so not all of it need apply to this organism.
Class: Metabolism > Xenobiotics biodegradation and metabolism

## Reactions
  4-Methylbenzyl alcohol => p-Tolualdehyde. 4-Methylbenzyl alcohol + NAD+ <=> p-Tolualdehyde + NADH + H+ (R05282, EC 1.1.1.90). Catalysed by aryl-alcohol dehydrogenase: CGC65_21125.
  2-Methylbenzyl alcohol => 2-Methylbenzaldehyde. 2-Methylbenzyl alcohol + NAD+ <=> 2-Methylbenzaldehyde + NADH + H+ (R05348, EC 1.1.1.90). Catalysed by aryl-alcohol dehydrogenase: CGC65_21125.
  3-Methylbenzyl alcohol => 3-Methylbenzaldehyde. 3-Methylbenzyl alcohol + NAD+ <=> 3-Methylbenzaldehyde + NADH + H+ (R05347, EC 1.1.1.90). Catalysed by aryl-alcohol dehydrogenase: CGC65_21125.
  4-Hydroxy-2-oxopentanoate => Pyruvate + Acetaldehyde. Acetaldehyde + Pyruvate <=> 4-Hydroxy-2-oxopentanoate (R00750, EC 4.1.3.39). Catalysed by 4-hydroxy 2-oxovalerate aldolase: CGC65_13155.
